Organism: Daucus carota
Source: MapMan bin assignment (PLAZA 5.0)

Genes assigned to this bin (3):
- DCAR_031603
- DCAR_002130
- DCAR_031604

MapMan bin: RNA processing > mRNA silencing > miRNA pathway > DCL1-HYL1 miRNA biogenesis complex > component SERRATE
Identifier: 16.9.2.1.3
Parent bin: RNA processing > mRNA silencing > miRNA pathway > DCL1-HYL1 miRNA biogenesis complex
